L-phenylalanine biosynthesis in Erythrobacter litoralis

Class: Amino-acid biosynthesis. Proteins placed by automatic annotation (unreviewed entries).

Sub-pathway: phenylpyruvate from prephenate
Step 1 of 1: prephenate dehydratase (EC 4.2.1.51). Genes: EH32_01010 (A0A074MKE7)
  prephenate + H(+) = 3-phenylpyruvate + CO2 + H2O [RHEA:21648]
